# Alanine, aspartate and glutamate metabolism - Rickettsia prowazekii Dachau
KEGG pathway rpz00250
Organism: Rickettsia prowazekii Dachau (Prokaryotes > Bacteria > Alphaproteobacteria > Rickettsia)
Projected from a reference pathway through KEGG orthologs, so not all of it need apply to this organism.
Class: Metabolism > Amino acid metabolism

Reactions
* L-Glutamate <=> Ammonia + 2-Oxoglutarate. L-Glutamate + NAD+ + H2O <=> 2-Oxoglutarate + Ammonia + NADH + H+ (R00243, EC 1.4.1.2). Catalysed by glutamate dehydrogenase: MA3_03715.
* L-Glutamate => L-Glutamine. ATP + L-Glutamate + Ammonia <=> ADP + Orthophosphate + L-Glutamine (R00253, EC 6.3.1.2). Catalysed by glutamine synthetase: MA3_02415.
* L-Aspartate <=> Oxaloacetate. L-Aspartate + 2-Oxoglutarate <=> Oxaloacetate + L-Glutamate (R00355, EC 2.6.1.1). Catalysed by aspartate aminotransferase: MA3_00440.

Compounds on the reference map, across all species
Ammonia; Pyruvate; L-Glutamate; 2-Oxoglutarate; Oxaloacetate; L-Alanine; Succinate; L-Aspartate; L-Glutamine; Fumarate; L-Asparagine; Citrate; Carbamoyl phosphate; Succinate semialdehyde; 4-Aminobutanoate; D-Glucosamine 6-phosphate; D-Aspartate; N-Carbamoyl-L-aspartate; 2-Oxoglutaramate; N-Acetyl-L-aspartate; 2-Oxosuccinamate; 5-Phosphoribosylamine; N-(L-Arginino)succinate; N6-(1,2-Dicarboxyethyl)-AMP; (S)-1-Pyrroline-5-carboxylate; N-Acetylaspartylglutamate; beta-Citryl-L-glutamate; N-Acetylaspartylglutamylglutamate

Related pathways
* Glycolysis / Gluconeogenesis; Citrate cycle (TCA cycle); Arginine biosynthesis; Purine metabolism; Pyrimidine metabolism; Glycine, serine and threonine metabolism; Monobactam biosynthesis; Lysine biosynthesis; Cyanoamino acid metabolism; D-Amino acid metabolism; Glutathione metabolism; Amino sugar and nucleotide sugar metabolism; Pyruvate metabolism; Glyoxylate and dicarboxylate metabolism; Butanoate metabolism; Nicotinate and nicotinamide metabolism; Pantothenate and CoA biosynthesis; Porphyrin metabolism; Nitrogen metabolism
